Pentose phosphate pathway in Kitasatospora cheerisanensis KCTC 2395
Subsystem of EMBL GEMs Kitasatospora cheerisanensis KCTC 2395, a genome-scale metabolic model of Kitasatospora cheerisanensis KCTC 2395. It holds 10 reactions and 10 genes.
The model file names no subsystems; reactions are grouped by the subsystem or pathway that their identifiers have in BiGG, VMH, KEGG or MetaCyc, so a group may be only a fragment of its pathway.

reaction | equation | compartment | EC | gene rule | PMID
G6PDH2r: Glucose 6-phosphate dehydrogenase | D-Glucose 6-phosphate + NADP+ ⇌ 6-phospho-D-glucono-1,5-lactone + H+ + NADPH | cytosol | 1.1.1.49 | WP_051654044.1 | -
PGL: 6-phosphogluconolactonase | 6-phospho-D-glucono-1,5-lactone + H2O → 6-Phospho-D-gluconate + H+ | cytosol | 3.1.1.31 | WP_035867049.1 | -
EDD: 6-phosphogluconate dehydratase | 6-Phospho-D-gluconate → 2-Dehydro-3-deoxy-D-gluconate 6-phosphate + H2O | cytosol | 4.2.1.12 | - | -
EDA: 2-dehydro-3-deoxy-phosphogluconate aldolase | 2-Dehydro-3-deoxy-D-gluconate 6-phosphate → Glyceraldehyde 3-phosphate + Pyruvate | cytosol | 4.1.2.55 | WP_051653653.1 | -
TALA: Transaldolase | Glyceraldehyde 3-phosphate + Sedoheptulose 7-phosphate ⇌ D-Erythrose 4-phosphate + D-Fructose 6-phosphate | cytosol | 2.2.1.2 | WP_035867054.1 | -
TKT2: Transketolase | D-Erythrose 4-phosphate + D-Xylulose 5-phosphate ⇌ D-Fructose 6-phosphate + Glyceraldehyde 3-phosphate | cytosol | 2.2.1.1 | WP_035867056.1 or (WP_035861355.1 and WP_035871357.1) | -
TKT1: Transketolase | Alpha-D-Ribose 5-phosphate + D-Xylulose 5-phosphate ⇌ Glyceraldehyde 3-phosphate + Sedoheptulose 7-phosphate | cytosol | 2.2.1.1 | WP_035867056.1 or (WP_035861355.1 and WP_035871357.1) | -
GND: Phosphogluconate dehydrogenase | 6-Phospho-D-gluconate + NADP+ → CO2 + NADPH + D-Ribulose 5-phosphate | cytosol | 1.1.1.44 | WP_035864435.1 | -
RPE: Ribulose 5-phosphate 3-epimerase | D-Ribulose 5-phosphate ⇌ D-Xylulose 5-phosphate | cytosol | 5.1.3.1 | WP_035859851.1 | -
RPI: Ribose-5-phosphate isomerase | Alpha-D-Ribose 5-phosphate ⇌ D-Ribulose 5-phosphate | cytosol | 5.3.1.6 | WP_035862781.1 | -

Genes: WP_051653653.1, WP_051654044.1, WP_035864435.1, WP_035867049.1, WP_035859851.1, WP_035862781.1, WP_035867054.1, WP_035867056.1, WP_035861355.1, WP_035871357.1